A KEGG organism pathway
Organism: Halomonas qaidamensis (Prokaryotes > Bacteria > other Gammaproteobacteria > Halomonas)
The steps and any description are KEGG's general ones. This genome's genes are matched to them by orthology.

Interactions and regulation (reference wiring, genes placed by orthology):
beta-Lactam antibiotics inhibits K1Y77_03450 [mrcA], mrdA, K1Y77_10065 [ftsI] and the complex of K1Y77_04720 [acrB]/K1Y77_05565 [acrB]/K1Y77_12730 [acrB] + K1Y77_04715 [acrA]/K1Y77_05570 [acrA]/K1Y77_12725 [acrA] + K1Y77_04710 [tolC]/K1Y77_05390 [tolC].
beta-Lactam antibiotics indirectly activates K1Y77_09445 [ampG].
K1Y77_09445 [ampG] indirectly activates nagZ.
K1Y77_04740 [nalD]/K1Y77_15485 [nalD] represses expression of K1Y77_04715 [acrA]/K1Y77_05570 [acrA]/K1Y77_12725 [acrA] and K1Y77_04720 [acrB]/K1Y77_05565 [acrB]/K1Y77_12730 [acrB].

Genes:
K1Y77_09445: MFS transporter [K08218]
nagZ (K1Y77_07470): beta-N-acetylhexosaminidase [K01207; EC 3.2.1.52]
bla (K1Y77_04420): class
K1Y77_15680: class
K1Y77_04740: TetR family transcriptional regulator [K18135]
K1Y77_15485: TetR family transcriptional regulator [K18135]
K1Y77_04715: efflux RND transporter periplasmic adaptor subunit [K03585]
K1Y77_05570: efflux RND transporter periplasmic adaptor subunit [K03585]
K1Y77_12725: efflux RND transporter periplasmic adaptor subunit [K03585]
K1Y77_04720: efflux RND transporter permease subunit [K18138]
K1Y77_05565: efflux RND transporter permease subunit [K18138]
K1Y77_12730: efflux RND transporter permease subunit [K18138]
K1Y77_04710: TolC family outer membrane protein [K12340]
K1Y77_05390: TolC family protein [K12340]
K1Y77_03450: penicillin-binding protein 1A [K05366; EC 2.4.99.28, 3.4.16.4]
mrdA (K1Y77_07000): penicillin-binding protein 2 [K05515; EC 3.4.16.4]
K1Y77_10065: penicillin-binding protein 2 [K03587; EC 3.4.16.4]

The pathway described above: beta-Lactam resistance - Halomonas qaidamensis
KEGG pathway hqd01501
Class: Human Diseases > Drug resistance: antimicrobial
